Prephenate biosynthesis in Desulfobacca acetoxidans DSM 11109

Class: Metabolic intermediate biosynthesis. Proteins placed by automatic annotation (unreviewed entries).

Sub-pathway: prephenate from chorismate
Step 1 of 1: chorismate mutase (EC 5.4.99.5); prephenate dehydratase (EC 4.2.1.51). Genes: Desac_0650 (F2NGB9)
  chorismate = prephenate [RHEA:13897]
  prephenate + H(+) = 3-phenylpyruvate + CO2 + H2O [RHEA:21648]
